Transport, Inner Membrane in Streptomyces clavuligerus F613 1
Subsystem of EMBL GEMs Streptomyces clavuligerus F613 1, a genome-scale metabolic model of Streptomyces clavuligerus F613 1. It holds 139 reactions and 58 genes.
The model file names no subsystems; reactions are grouped by the subsystem or pathway that their identifiers have in BiGG, VMH, KEGG or MetaCyc, so a group may be only a fragment of its pathway.

1. 1,2 diacylglycerol transport via flipping (periplasm to cytoplasm, n-C14:0)
   1,2-Diacyl-sn-glycerol (ditetradecanoyl, n-C14:0) [periplasm] -> 1,2-Diacyl-sn-glycerol (ditetradecanoyl, n-C14:0) [cytosol]

2. 1,2 diacylglycerol transport via flipping (periplasm to cytoplasm, n-C16:0)
   1,2-Diacyl-sn-glycerol (dihexadecanoyl, n-C16:0) [periplasm] -> 1,2-Diacyl-sn-glycerol (dihexadecanoyl, n-C16:0) [cytosol]

3. 1,2 diacylglycerol transport via flipping (periplasm to cytoplasm, n-C18:0)
   1,2-Diacyl-sn-glycerol (dioctadecanoyl, n-C18:0) [periplasm] -> 1,2-Diacyl-sn-glycerol (dioctadecanoyl, n-C18:0) [cytosol]

4. 1,2 diacylglycerol transport via flipping (periplasm to cytoplasm, n-C18:1)
   1,2-Diacyl-sn-glycerol (dioctadec-11-enoyl, n-C18:1) [periplasm] -> 1,2-Diacyl-sn-glycerol (dioctadec-11-enoyl, n-C18:1) [cytosol]

5. 2-Acyl-sn-glycero-3-phosphatidate (n-C12:0) transporter via facilitated diffusion (periplasm)
   2-dodecanoyl-sn-glycerol 3-phosphate [periplasm] -> 2-dodecanoyl-sn-glycerol 3-phosphate [cytosol]

6. 2-Acyl-sn-glycero-3-phosphatidate (n-C14:1) transporter via facilitated diffusion (periplasm)
   2-tetradec-7-enoyl-sn-glycerol 3-phosphate [periplasm] -> 2-tetradec-7-enoyl-sn-glycerol 3-phosphate [cytosol]

7. 2-Acyl-sn-glycero-3-phosphatidate (n-C16:1) transporter via facilitated diffusion (periplasm)
   2-hexadec-9-enoyl-sn-glycerol 3-phosphate [periplasm] -> 2-hexadec-9-enoyl-sn-glycerol 3-phosphate [cytosol]

8. 2-Acyl-sn-glycero-3-phosphoethanolamine (n-C12:0) transporter via facilitated diffusion (periplasm)
   2-Acyl-sn-glycero-3-phosphoethanolamine (n-C12:0) [periplasm] -> 2-Acyl-sn-glycero-3-phosphoethanolamine (n-C12:0) [cytosol]

9. 2-Acyl-sn-glycero-3-phosphoethanolamine (n-C14:0) transporter via facilitated diffusion (periplasm)
   2-Acyl-sn-glycero-3-phosphoethanolamine (n-C14:0) [periplasm] -> 2-Acyl-sn-glycero-3-phosphoethanolamine (n-C14:0) [cytosol]

10. 2-Acyl-sn-glycero-3-phosphoethanolamine (n-C14:1) transporter via facilitated diffusion (periplasm)
   2-Acyl-sn-glycero-3-phosphoethanolamine (n-C14:1) [periplasm] -> 2-Acyl-sn-glycero-3-phosphoethanolamine (n-C14:1) [cytosol]

11. 2-Acyl-sn-glycero-3-phosphoethanolamine (n-C16:0) transporter via facilitated diffusion (periplasm)
   2-Acyl-sn-glycero-3-phosphoethanolamine (n-C16:0) [periplasm] -> 2-Acyl-sn-glycero-3-phosphoethanolamine (n-C16:0) [cytosol]

12. 2-Acyl-sn-glycero-3-phosphoethanolamine (n-C16:1) transporter via facilitated diffusion (periplasm)
   2-Acyl-sn-glycero-3-phosphoethanolamine (n-C16:1) [periplasm] -> 2-Acyl-sn-glycero-3-phosphoethanolamine (n-C16:1) [cytosol]

13. 2-Acyl-sn-glycero-3-phosphoethanolamine (n-C18:0) transporter via facilitated diffusion (periplasm)
   2-Acyl-sn-glycero-3-phosphoethanolamine (n-C18:0) [periplasm] -> 2-Acyl-sn-glycero-3-phosphoethanolamine (n-C18:0) [cytosol]

14. 2-Acyl-sn-glycero-3-phosphoethanolamine (n-C18:1) transporter via facilitated diffusion (periplasm)
   2-Acyl-sn-glycero-3-phosphoethanolamine (n-C18:1) [periplasm] -> 2-Acyl-sn-glycero-3-phosphoethanolamine (n-C18:1) [cytosol]

15. 2-Acyl-sn-glycero-3-phosphoglycerol (n-C12:0) transporter via facilitated diffusion (periplasm)
   2-Acyl-sn-glycero-3-phosphoglycerol (n-C12:0) [periplasm] -> 2-Acyl-sn-glycero-3-phosphoglycerol (n-C12:0) [cytosol]

16. 2-Acyl-sn-glycero-3-phosphoglycerol (n-C14:0) transporter via facilitated diffusion (periplasm)
   2-Acyl-sn-glycero-3-phosphoglycerol (n-C14:0) [periplasm] -> 2-Acyl-sn-glycero-3-phosphoglycerol (n-C14:0) [cytosol]

17. 2-Acyl-sn-glycero-3-phosphoglycerol (n-C14:1) transporter via facilitated diffusion (periplasm)
   2-Acyl-sn-glycero-3-phosphoglycerol (n-C14:1) [periplasm] -> 2-Acyl-sn-glycero-3-phosphoglycerol (n-C14:1) [cytosol]

18. 2-Acyl-sn-glycero-3-phosphoglycerol (n-C16:0) transporter via facilitated diffusion (periplasm)
   2-Acyl-sn-glycero-3-phosphoglycerol (n-C16:0) [periplasm] -> 2-Acyl-sn-glycero-3-phosphoglycerol (n-C16:0) [cytosol]

19. 2-Acyl-sn-glycero-3-phosphoglycerol (n-C16:1) transporter via facilitated diffusion (periplasm)
   2-Acyl-sn-glycero-3-phosphoglycerol (n-C16:1) [periplasm] -> 2-Acyl-sn-glycero-3-phosphoglycerol (n-C16:1) [cytosol]

20. 2-Acyl-sn-glycero-3-phosphoglycerol (n-C18:0) transporter via facilitated diffusion (periplasm)
   2-Acyl-sn-glycero-3-phosphoglycerol (n-C18:0) [periplasm] -> 2-Acyl-sn-glycero-3-phosphoglycerol (n-C18:0) [cytosol]

21. 2-Acyl-sn-glycero-3-phosphoglycerol (n-C18:1) transporter via facilitated diffusion (periplasm)
   2-Acyl-sn-glycero-3-phosphoglycerol (n-C18:1) [periplasm] -> 2-Acyl-sn-glycero-3-phosphoglycerol (n-C18:1) [cytosol]

22. 2DHGLCNkt tpp
   H+ [periplasm] + 2-Dehydro-D-gluconate [periplasm] -> H+ [cytosol] + 2-Dehydro-D-gluconate [cytosol]

23. 3,4DHBZ1t LPAREN pp RPAREN
   H+ [periplasm] + 3,4-Dihydroxybenzoate [periplasm] <-> H+ [cytosol] + 3,4-Dihydroxybenzoate [cytosol]
   Genes: CRV15_RS27170 [WP_003959339_1]

24. H+/Isovalerate symport (periplasm)
   H+ [periplasm] + 3-Methylbutanoic acid [periplasm] -> H+ [cytosol] + 3-Methylbutanoic acid [cytosol]
   Genes: WP_065757015.1

25. Na+/Isovalerate symport (periplasm)
   Sodium [periplasm] + 3-Methylbutanoic acid [periplasm] -> Sodium [cytosol] + 3-Methylbutanoic acid [cytosol]
   Genes: WP_065757015.1

26. 4-hydroxybenzoaldehyde transport in via proton symport  (periplasm)
   H+ [periplasm] + 4-Hydroxybenzaldehyde [periplasm] -> H+ [cytosol] + 4-Hydroxybenzaldehyde [cytosol]

27. 4 hydroxyphenylacetate transport in via proton symport periplasm
   H+ [periplasm] + 4-Hydroxyphenylacetate [periplasm] -> H+ [cytosol] + 4-Hydroxyphenylacetate [cytosol]
   Genes: WP_003954478.1

28. 5-Dehydro-D-gluconate transport via proton symport, reversible (periplasm)
   5-Dehydro-D-gluconate [periplasm] + H+ [periplasm] <-> 5-Dehydro-D-gluconate [cytosol] + H+ [cytosol]
   Genes: CRV15_RS08955 [WP_003961659_1]

29. Acetate reversible transport via proton symport (periplasm)
   Acetate [periplasm] + H+ [periplasm] <-> Acetate [cytosol] + H+ [cytosol]
   Genes: WP_065757015.1

30. Na+/Acetate symport (periplasm)
   Acetate [periplasm] + Sodium [periplasm] <-> Acetate [cytosol] + Sodium [cytosol]
   Genes: WP_065757015.1

31. Adenine transport via proton symport (reversible) (periplasm)
   Adenine [periplasm] + H+ [periplasm] <-> Adenine [cytosol] + H+ [cytosol]
   Genes: CRV15_RS11890 [WP_003957795_1]

32. 2-oxoglutarate reversible transport via symport (periplasm)
   2-Oxoglutarate [periplasm] + H+ [periplasm] <-> 2-Oxoglutarate [cytosol] + H+ [cytosol]
   Genes: CRV15_RS06190 [WP_003958901_1]

33. D-alanyl-D-alanine (DalaDala) transport via ABC system (periplasm)
   ATP [cytosol] + H2O [cytosol] + D-Alanyl-D-alanine [periplasm] -> ADP [cytosol] + D-Alanyl-D-alanine [cytosol] + H+ [cytosol] + Phosphate [cytosol]
   Genes: (CRV15_RS08580 [WP_003955283_1] and CRV15_RS06550 [WP_003955836_1] and CRV15_RS06530 [WP_003955840_1] and WP_003961697.1 and CRV15_RS05500 [WP_003962061_1]) or (CRV15_RS06550 [WP_003955836_1] and CRV15_RS06530 [WP_003955840_1] and WP_003961697.1 and CRV15_RS05510 [WP_003962060_1] and CRV15_RS05500 [WP_003962061_1])

34. L-arabinose transport via proton antiport (periplasm)
   L-Arabinose [cytosol] + H+ [periplasm] -> H+ [cytosol] + L-Arabinose [periplasm]
   Genes: CRV15_RS00130 [WP_003959021_1]

35. L-arginine transport via ABC system (periplasm), EC 3.6.3.21
   ATP [cytosol] + H2O [cytosol] + L-Arginine [periplasm] -> ADP [cytosol] + L-Arginine [cytosol] + H+ [cytosol] + Phosphate [cytosol]
   Genes: CRV15_RS07910 [WP_003954002_1] and CRV15_RS07905 [WP_003954003_1]

36. L-asparagine transport via ABC system (periplasm)
   ATP [cytosol] + H2O [cytosol] + L-Asparagine [periplasm] -> ADP [cytosol] + L-Asparagine [cytosol] + H+ [cytosol] + Phosphate [cytosol]

37. L-asparagine reversible transport via proton symport (periplasm)
   L-Asparagine [periplasm] + H+ [periplasm] <-> L-Asparagine [cytosol] + H+ [cytosol]
   Genes: CRV15_RS23695 [WP_003957538_1]

38. Arsenite efflux via ATP hydrolysis (periplasm), EC 3.6.3.16
   Arsenite [cytosol] + ATP [cytosol] + H2O [cytosol] -> ADP [cytosol] + H+ [cytosol] + Phosphate [cytosol] + Arsenite [periplasm]
   Genes: WP_029183257.1

39. Arsenate reversible transport via symport (periplasm)
   H+ [periplasm] + Arsenate [periplasm] <-> Arsenate [cytosol] + H+ [cytosol]
   Genes: CRV15_RS12650 [WP_003953559_1]

40. Butanesulfonate transport via ABC system (periplasm)
   ATP [cytosol] + H2O [cytosol] + Butanesulfonate [periplasm] -> ADP [cytosol] + Butanesulfonate [cytosol] + H+ [cytosol] + Phosphate [cytosol]
   Genes: CRV15_RS04085 [WP_003958150_1] and CRV15_RS04075 [WP_003958152_1] and CRV15_RS04080 [WP_003962230_1]

41. Butyrate transport via proton symport, reversible (periplasm)
   Butyrate (n-C4:0) [periplasm] + H+ [periplasm] <-> Butyrate (n-C4:0) [cytosol] + H+ [cytosol]
   Genes: WP_065757015.1

42. Butyrate transport via sodium symport (periplasm)
   Butyrate (n-C4:0) [periplasm] + Sodium [periplasm] -> Butyrate (n-C4:0) [cytosol] + Sodium [cytosol]
   Genes: WP_065757015.1

43. Benzaldehyde transport in via proton symport (periplasm)
   H+ [periplasm] + Benzaldehyde [periplasm] -> H+ [cytosol] + Benzaldehyde [cytosol]

44. Calcium transport via ABC system (periplasm), EC 3.6.3.8
   ATP [cytosol] + H2O [cytosol] + Calcium [periplasm] -> ADP [cytosol] + Calcium [cytosol] + H+ [cytosol] + Phosphate [cytosol]
   Genes: CRV15_RS00990 [WP_009998128_1]

45. L-Cysteinylglycine (Cys-Gly) transport via ABC system (periplasm)
   ATP [cytosol] + H2O [cytosol] + Cys-Gly [periplasm] -> ADP [cytosol] + Cys-Gly [cytosol] + H+ [cytosol] + Phosphate [cytosol]
   Genes: (CRV15_RS08580 [WP_003955283_1] and CRV15_RS06550 [WP_003955836_1] and CRV15_RS06530 [WP_003955840_1] and WP_003961697.1 and CRV15_RS05500 [WP_003962061_1]) or (CRV15_RS06550 [WP_003955836_1] and CRV15_RS06530 [WP_003955840_1] and WP_003961697.1 and CRV15_RS05510 [WP_003962060_1] and CRV15_RS05500 [WP_003962061_1])

46. Choline transport via ABC system (periplasm)
   ATP [cytosol] + H2O [cytosol] + Choline [periplasm] -> ADP [cytosol] + Choline [cytosol] + H+ [cytosol] + Phosphate [cytosol]
   Genes: CRV15_RS32910 [WP_003952932_1] and CRV15_RS16435 [WP_003953589_1] and CRV15_RS16430 [WP_003953590_1]

47. CITt kt
   Citrate [periplasm] + H+ [periplasm] -> Citrate [cytosol] + H+ [cytosol]
   Genes: CRV15_RS23600 [WP_003957513_1]

48. CO2 transporter via diffusion (periplasm)
   CO2 [periplasm] <-> CO2 [cytosol]
   Genes: none (spontaneous)

49. L-carnitine transport via ABC system (periplasm)
   ATP [cytosol] + H2O [cytosol] + L-Carnitine [periplasm] -> ADP [cytosol] + L-Carnitine [cytosol] + H+ [cytosol] + Phosphate [cytosol]
   Genes: CRV15_RS32910 [WP_003952932_1] and CRV15_RS16435 [WP_003953589_1] and CRV15_RS16430 [WP_003953590_1]

50. L-carnitine outward transport (H+ antiport)
   L-Carnitine [periplasm] + H+ [periplasm] <-> L-Carnitine [cytosol] + H+ [cytosol]

51. L-cysteine export via facilitated transport
   L-Cysteine [cytosol] -> L-Cysteine [periplasm]
   Genes: CRV15_RS07590 [WP_003952520_1]

52. Cytidine transport in via proton symport (periplasm)
   Cytidine [periplasm] + H+ [periplasm] <-> Cytidine [cytosol] + H+ [cytosol]

53. D-alanine transport in via proton symport (periplasm)
   D-Alanine [periplasm] + H+ [periplasm] -> D-Alanine [cytosol] + H+ [cytosol]

54. D-arabinose transport via proton antiport (periplasm)
   H+ [periplasm] + D Arabinose [cytosol] -> H+ [cytosol] + D Arabinose [periplasm]
   Genes: CRV15_RS12545 [WP_003953534_1] or CRV15_RS00130 [WP_003959021_1]

55. Ethanesulfonate transport via ABC system (periplasm)
   ATP [cytosol] + H2O [cytosol] + Ethanesulfonate [periplasm] -> ADP [cytosol] + Ethanesulfonate [cytosol] + H+ [cytosol] + Phosphate [cytosol]
   Genes: CRV15_RS04085 [WP_003958150_1] and CRV15_RS04075 [WP_003958152_1] and CRV15_RS04080 [WP_003962230_1]

56. Ethanol reversible transport via diffusion (periplasm)
   Ethanol [periplasm] <-> Ethanol [cytosol]
   Genes: none (spontaneous)

57. Fatty-acid--CoA ligase (isobutanoate transport via vectoral Co-A coupling)
   ATP [cytosol] + Coenzyme A [cytosol] + H+ [periplasm] + Isobutyrate [periplasm] -> AMP [cytosol] + H+ [cytosol] + Diphosphate [cytosol] + Isobutyryl-CoA [cytosol]
   Genes: CRV15_RS25780 [WP_003959556_1]

58. Fatty-acid--CoA ligase (butanoate transport via vectoral Co-A coupling)
   ATP [cytosol] + Coenzyme A [cytosol] + Butyrate (n-C4:0) [periplasm] + H+ [periplasm] -> AMP [cytosol] + Butanoyl-CoA [cytosol] + H+ [cytosol] + Diphosphate [cytosol]
   Genes: CRV15_RS25780 [WP_003959556_1]

59. Fatty-acid--CoA ligase (isovalerate transport via vectoral Co-A coupling)
   ATP [cytosol] + Coenzyme A [cytosol] + H+ [periplasm] + 3-Methylbutanoic acid [periplasm] -> AMP [cytosol] + H+ [cytosol] + Diphosphate [cytosol] + Isovaleryl-CoA [cytosol]
   Genes: CRV15_RS25780 [WP_003959556_1]

60. Iron (II) transport via ABC system (GTP) (periplasm)
   GTP [cytosol] + H2O [cytosol] + Fe2+ [periplasm] -> Fe2+ [cytosol] + GDP [cytosol] + H+ [cytosol] + Phosphate [cytosol]
   Genes: obgE [WP_003957556_1]

61. Iron (III) transport via ABC system (GTP) (periplasm)
   GTP [cytosol] + H2O [cytosol] + Fe3+ [periplasm] -> Fe3+ [cytosol] + GDP [cytosol] + H+ [cytosol] + Phosphate [cytosol]
   Genes: obgE [WP_003957556_1]

62. Enterochelin transport2 via ABC system periplasm
   ATP [cytosol] + Enterochelin [cytosol] + H2O [cytosol] -> ADP [cytosol] + H+ [cytosol] + Phosphate [cytosol] + Enterochelin [periplasm]
   Genes: CRV15_RS37685 [WP_003955792_1] or CRV15_RS18870 [WP_009996249_1]

63. Enterochelin transport (secretion)
   Enterochelin [cytosol] + H+ [periplasm] -> H+ [cytosol] + Enterochelin [periplasm]
   Genes: CRV15_RS11875 [WP_003957792_1] or CRV15_RS20920 [WP_003960288_1]

64. Sn-glycerol-3-phosphoglycerol transport via ABC system (periplasm)
   ATP [cytosol] + H2O [cytosol] + Glycerophosphoglycerol [periplasm] -> ADP [cytosol] + Glycerophosphoglycerol [cytosol] + H+ [cytosol] + Phosphate [cytosol]

65. D-galacturonate transport via proton symport, reversible (periplasm)
   D-Galacturonate [periplasm] + H+ [periplasm] <-> D-Galacturonate [cytosol] + H+ [cytosol]
   Genes: CRV15_RS15455 [WP_003958769_1]

66. D-gluconate transport via proton symport, reversible (periplasm)
   D-Gluconate [periplasm] + H+ [periplasm] <-> D-Gluconate [cytosol] + H+ [cytosol]
   Genes: CRV15_RS23680 [WP_003957533_1] or CRV15_RS08955 [WP_003961659_1]

67. D-glucose transport in via proton symport (periplasm)
   D-Glucose [periplasm] + H+ [periplasm] -> D-Glucose [cytosol] + H+ [cytosol]
   Genes: CRV15_RS05925 [WP_003962003_1]

68. D-glucuronate transport via proton symport, reversible (periplasm)
   D-Glucuronate [periplasm] + H+ [periplasm] <-> D-Glucuronate [cytosol] + H+ [cytosol]
   Genes: CRV15_RS15455 [WP_003958769_1]

69. Glycerol transport via channel (periplasm)
   Glycerol [cytosol] <-> Glycerol [periplasm]
   Genes: none (spontaneous)

70. H2O transport via diffusion (periplasm)
   H2O [periplasm] <-> H2O [cytosol]
   Genes: none (spontaneous)

71. Hydrogen transport diffusion (periplasm)
   H2 [periplasm] <-> H2 [cytosol]
   Genes: none (spontaneous)

72. Hexanoate transport via proton symport, reversible (periplasm)
   H+ [periplasm] + Hexanoate (n-C6:0) [periplasm] <-> H+ [cytosol] + Hexanoate (n-C6:0) [cytosol]

73. L-histidine transport via ABC system (periplasm), EC 3.6.3.21
   ATP [cytosol] + H2O [cytosol] + L-Histidine [periplasm] -> ADP [cytosol] + H+ [cytosol] + L-Histidine [cytosol] + Phosphate [cytosol]
   Genes: CRV15_RS07910 [WP_003954002_1] and CRV15_RS07905 [WP_003954003_1]

74. L-histidine reversible transport via proton symport (periplasm)
   H+ [periplasm] + L-Histidine [periplasm] <-> H+ [cytosol] + L-Histidine [cytosol]

75. ICITt kt
   H+ [periplasm] + Isocitrate [periplasm] <-> H+ [cytosol] + Isocitrate [cytosol]
   Genes: CRV15_RS23600 [WP_003957513_1]

76. L-idonate transport via proton symport, reversible (periplasm), EC 3.6.3
   H+ [periplasm] + L-Idonate [periplasm] <-> H+ [cytosol] + L-Idonate [cytosol]
   Genes: CRV15_RS08955 [WP_003961659_1]

77. Inosine transport in via proton symport (periplasm)
   H+ [periplasm] + Inosine [periplasm] <-> H+ [cytosol] + Inosine [cytosol]

78. Isethionate transport via ABC system (periplasm)
   ATP [cytosol] + H2O [cytosol] + Isethionic acid [periplasm] -> ADP [cytosol] + H+ [cytosol] + Isethionic acid [cytosol] + Phosphate [cytosol]
   Genes: CRV15_RS04085 [WP_003958150_1] and CRV15_RS04075 [WP_003958152_1] and CRV15_RS04080 [WP_003962230_1]

79. Lactose transport via proton aniport (periplasm)
   Lactose [cytosol] + H+ [periplasm] -> H+ [cytosol] + Lactose [periplasm]
   Genes: CRV15_RS00130 [WP_003959021_1]

80. Methanol reversible transport via diffusion (periplasm)
   Methanol [periplasm] <-> Methanol [cytosol]
   Genes: none (spontaneous)

81. Methanesulfonate transport via ABC system (periplasm)
   ATP [cytosol] + H2O [cytosol] + Methanesulfonate [periplasm] -> ADP [cytosol] + H+ [cytosol] + Methanesulfonate [cytosol] + Phosphate [cytosol]
   Genes: CRV15_RS04085 [WP_003958150_1] and CRV15_RS04075 [WP_003958152_1] and CRV15_RS04080 [WP_003962230_1]

82. Oxalate:Formate antiporter (periplasm)
   Formate [cytosol] + Oxalate [periplasm] <-> Oxalate [cytosol] + Formate [periplasm]

83. Phosphatidate transport via ABC system (n-C12:0, periplasm)
   ATP [cytosol] + H2O [cytosol] + 1,2-didodecanoyl-sn-glycerol 3-phosphate [cytosol] -> ADP [cytosol] + H+ [cytosol] + Phosphate [cytosol] + 1,2-didodecanoyl-sn-glycerol 3-phosphate [periplasm]
   Genes: CRV15_RS20090 [WP_003954026_1] or CRV15_RS25960 [WP_003955348_1] or WP_003959226.1

84. Phosphatidate transport via ABC system (n-C14:0, periplasm)
   ATP [cytosol] + H2O [cytosol] + 1,2-ditetradecanoyl-sn-glycerol 3-phosphate [cytosol] -> ADP [cytosol] + H+ [cytosol] + Phosphate [cytosol] + 1,2-ditetradecanoyl-sn-glycerol 3-phosphate [periplasm]
   Genes: CRV15_RS20090 [WP_003954026_1] or CRV15_RS25960 [WP_003955348_1] or WP_003959226.1

85. Phosphatidate transport via ABC system (n-C14:1, periplasm)
   ATP [cytosol] + H2O [cytosol] + 1,2-ditetradec-7-enoyl-sn-glycerol 3-phosphate [cytosol] -> ADP [cytosol] + H+ [cytosol] + Phosphate [cytosol] + 1,2-ditetradec-7-enoyl-sn-glycerol 3-phosphate [periplasm]
   Genes: CRV15_RS20090 [WP_003954026_1] or CRV15_RS25960 [WP_003955348_1] or WP_003959226.1

86. Phosphatidate transport via ABC system (n-C16:1, periplasm)
   ATP [cytosol] + H2O [cytosol] + 1,2-dihexadec-9-enoyl-sn-glycerol 3-phosphate [cytosol] -> ADP [cytosol] + H+ [cytosol] + Phosphate [cytosol] + 1,2-dihexadec-9-enoyl-sn-glycerol 3-phosphate [periplasm]
   Genes: CRV15_RS20090 [WP_003954026_1] or CRV15_RS25960 [WP_003955348_1] or WP_003959226.1

87. Phosphatidate transport via ABC system (n-C18:0, periplasm)
   ATP [cytosol] + H2O [cytosol] + 1,2-dioctadecanoyl-sn-glycerol 3-phosphate [cytosol] -> ADP [cytosol] + H+ [cytosol] + Phosphate [cytosol] + 1,2-dioctadecanoyl-sn-glycerol 3-phosphate [periplasm]
   Genes: CRV15_RS20090 [WP_003954026_1] or CRV15_RS25960 [WP_003955348_1] or WP_003959226.1

88. Phosphatidate transport via ABC system (n-C18:1, periplasm)
   ATP [cytosol] + H2O [cytosol] + 1,2-dioctadec-11-enoyl-sn-glycerol 3-phosphate [cytosol] -> ADP [cytosol] + H+ [cytosol] + Phosphate [cytosol] + 1,2-dioctadec-11-enoyl-sn-glycerol 3-phosphate [periplasm]
   Genes: CRV15_RS20090 [WP_003954026_1] or CRV15_RS25960 [WP_003955348_1] or WP_003959226.1

89. Phenylacetic acid transport via sodium symport MSF
   Sodium [periplasm] + Phenylacetic acid [periplasm] <-> Sodium [cytosol] + Phenylacetic acid [cytosol]

90. Phosphatidylethanolamine transport via ABC system (n-C12:0, periplasm)
   ATP [cytosol] + H2O [cytosol] + Phosphatidylethanolamine (didodecanoyl, n-C12:0) [cytosol] -> ADP [cytosol] + H+ [cytosol] + Phosphate [cytosol] + Phosphatidylethanolamine (didodecanoyl, n-C12:0) [periplasm]
   Genes: CRV15_RS20090 [WP_003954026_1] or CRV15_RS25960 [WP_003955348_1] or CRV15_RS37685 [WP_003955792_1] or WP_003959226.1

91. Phosphatidylethanolamine transport via ABC system (n-C14:0, periplasm)
   ATP [cytosol] + H2O [cytosol] + Phosphatidylethanolamine (ditetradecanoyl, n-C14:0) [cytosol] -> ADP [cytosol] + H+ [cytosol] + Phosphate [cytosol] + Phosphatidylethanolamine (ditetradecanoyl, n-C14:0) [periplasm]
   Genes: CRV15_RS20090 [WP_003954026_1] or CRV15_RS25960 [WP_003955348_1] or WP_003959226.1

92. Phosphatidylethanolamine transport via ABC system (n-C14:1, periplasm)
   ATP [cytosol] + H2O [cytosol] + Phosphatidylethanolamine (ditetradec-7-enoyl, n-C14:1) [cytosol] -> ADP [cytosol] + H+ [cytosol] + Phosphate [cytosol] + Phosphatidylethanolamine (ditetradec-7-enoyl, n-C14:1) [periplasm]
   Genes: CRV15_RS20090 [WP_003954026_1] or CRV15_RS25960 [WP_003955348_1] or WP_003959226.1

93. Phosphatidylethanolamine transport via ABC system (n-C16:0, periplasm)
   ATP [cytosol] + H2O [cytosol] + Phosphatidylethanolamine (dihexadecanoyl, n-C16:0) [cytosol] -> ADP [cytosol] + H+ [cytosol] + Phosphate [cytosol] + Phosphatidylethanolamine (dihexadecanoyl, n-C16:0) [periplasm]
   Genes: CRV15_RS20090 [WP_003954026_1] or CRV15_RS25960 [WP_003955348_1] or CRV15_RS37685 [WP_003955792_1] or WP_003959226.1

94. Phosphatidylethanolamine transport via ABC system (n-C16:1, periplasm)
   ATP [cytosol] + H2O [cytosol] + Phosphatidylethanolamine (dihexadec-9enoyl, n-C16:1) [cytosol] -> ADP [cytosol] + H+ [cytosol] + Phosphate [cytosol] + Phosphatidylethanolamine (dihexadec-9enoyl, n-C16:1) [periplasm]
   Genes: CRV15_RS20090 [WP_003954026_1] or CRV15_RS25960 [WP_003955348_1] or CRV15_RS37685 [WP_003955792_1] or WP_003959226.1

95. Phosphatidylethanolamine transport via ABC system (n-C18:0, periplasm)
   ATP [cytosol] + H2O [cytosol] + Phosphatidylethanolamine (dioctadecanoyl, n-C18:0) [cytosol] -> ADP [cytosol] + H+ [cytosol] + Phosphate [cytosol] + Phosphatidylethanolamine (dioctadecanoyl, n-C18:0) [periplasm]
   Genes: CRV15_RS20090 [WP_003954026_1] or CRV15_RS25960 [WP_003955348_1] or CRV15_RS37685 [WP_003955792_1] or WP_003959226.1

96. Phosphatidylethanolamine transport via ABC system (n-C18:1, periplasm)
   ATP [cytosol] + H2O [cytosol] + Phosphatidylethanolamine (dioctadec-11-enoyl, n-C18:1) [cytosol] -> ADP [cytosol] + H+ [cytosol] + Phosphate [cytosol] + Phosphatidylethanolamine (dioctadec-11-enoyl, n-C18:1) [periplasm]
   Genes: CRV15_RS20090 [WP_003954026_1] or CRV15_RS25960 [WP_003955348_1] or CRV15_RS37685 [WP_003955792_1] or WP_003959226.1

97. Phosphatidylglycerol transport via ABC system (n-C12:0, periplasm)
   ATP [cytosol] + H2O [cytosol] + Phosphatidylglycerol (didodecanoyl, n-C12:0) [cytosol] -> ADP [cytosol] + H+ [cytosol] + Phosphate [cytosol] + Phosphatidylglycerol (didodecanoyl, n-C12:0) [periplasm]
   Genes: CRV15_RS20090 [WP_003954026_1] or CRV15_RS25960 [WP_003955348_1] or WP_003959226.1

98. Phosphatidylglycerol transport via ABC system (n-C14:0, periplasm)
   ATP [cytosol] + H2O [cytosol] + Phosphatidylglycerol (ditetradecanoyl, n-C14:0) [cytosol] -> ADP [cytosol] + H+ [cytosol] + Phosphate [cytosol] + Phosphatidylglycerol (ditetradecanoyl, n-C14:0) [periplasm]
   Genes: CRV15_RS20090 [WP_003954026_1] or CRV15_RS25960 [WP_003955348_1] or WP_003959226.1

99. Phosphatidylglycerol transport via ABC system (n-C14:1, periplasm)
   ATP [cytosol] + H2O [cytosol] + Phosphatidylglycerol (ditetradec-7-enoyl, n-C14:1) [cytosol] -> ADP [cytosol] + H+ [cytosol] + Phosphate [cytosol] + Phosphatidylglycerol (ditetradec-7-enoyl, n-C14:1) [periplasm]
   Genes: CRV15_RS20090 [WP_003954026_1] or CRV15_RS25960 [WP_003955348_1] or WP_003959226.1

100. Phosphatidylglycerol transport via ABC system (n-C16:0, periplasm)
   ATP [cytosol] + H2O [cytosol] + Phosphatidylglycerol (dihexadecanoyl, n-C16:0) [cytosol] -> ADP [cytosol] + H+ [cytosol] + Phosphate [cytosol] + Phosphatidylglycerol (dihexadecanoyl, n-C16:0) [periplasm]
   Genes: CRV15_RS20090 [WP_003954026_1] or CRV15_RS25960 [WP_003955348_1] or WP_003959226.1

101. Phosphatidylglycerol transport via ABC system (n-C16:1, periplasm)
   ATP [cytosol] + H2O [cytosol] + Phosphatidylglycerol (dihexadec-9-enoyl, n-C16:1) [cytosol] -> ADP [cytosol] + H+ [cytosol] + Phosphate [cytosol] + Phosphatidylglycerol (dihexadec-9-enoyl, n-C16:1) [periplasm]
   Genes: CRV15_RS20090 [WP_003954026_1] or CRV15_RS25960 [WP_003955348_1] or WP_003959226.1

102. Phosphatidylglycerol transport via ABC system (n-C18:0, periplasm)
   ATP [cytosol] + H2O [cytosol] + Phosphatidylglycerol (dioctadecanoyl, n-C18:0) [cytosol] -> ADP [cytosol] + H+ [cytosol] + Phosphate [cytosol] + Phosphatidylglycerol (dioctadecanoyl, n-C18:0) [periplasm]
   Genes: CRV15_RS20090 [WP_003954026_1] or CRV15_RS25960 [WP_003955348_1] or WP_003959226.1

103. Phosphatidylglycerol transport via ABC system (n-C18:1, periplasm)
   ATP [cytosol] + H2O [cytosol] + Phosphatidylglycerol (dioctadec-11-enoyl, n-C18:1) [cytosol] -> ADP [cytosol] + H+ [cytosol] + Phosphate [cytosol] + Phosphatidylglycerol (dioctadec-11-enoyl, n-C18:1) [periplasm]
   Genes: CRV15_RS20090 [WP_003954026_1] or CRV15_RS25960 [WP_003955348_1] or WP_003959226.1

104. Phosphatidylglycerophosphate transport via ABC system (n-C14:0, periplasm)
   ATP [cytosol] + H2O [cytosol] + Phosphatidylglycerophosphate (ditetradecanoyl, n-C14:0) [cytosol] -> ADP [cytosol] + H+ [cytosol] + Phosphate [cytosol] + Phosphatidylglycerophosphate (ditetradecanoyl, n-C14:0) [periplasm]
   Genes: CRV15_RS20090 [WP_003954026_1] or CRV15_RS25960 [WP_003955348_1] or WP_003959226.1

105. Phosphatidylglycerophosphate transport via ABC system (n-C16:0, periplasm)
   ATP [cytosol] + H2O [cytosol] + Phosphatidylglycerophosphate (dihexadecanoyl, n-C16:0) [cytosol] -> ADP [cytosol] + H+ [cytosol] + Phosphate [cytosol] + Phosphatidylglycerophosphate (dihexadecanoyl, n-C16:0) [periplasm]
   Genes: CRV15_RS20090 [WP_003954026_1] or CRV15_RS25960 [WP_003955348_1] or CRV15_RS37685 [WP_003955792_1] or WP_003959226.1

106. Phosphatidylglycerophosphate transport via ABC system (n-C18:1, periplasm)
   ATP [cytosol] + H2O [cytosol] + Phosphatidylglycerophosphate (dioctadec-11-enoyl, n-C18:1) [cytosol] -> ADP [cytosol] + H+ [cytosol] + Phosphate [cytosol] + Phosphatidylglycerophosphate (dioctadec-11-enoyl, n-C18:1) [periplasm]
   Genes: CRV15_RS20090 [WP_003954026_1] or CRV15_RS25960 [WP_003955348_1] or CRV15_RS37685 [WP_003955792_1] or WP_003959226.1

107. Protoheme transport via ABC system (periplasm), EC 3.6.3.41
   ATP [cytosol] + H2O [cytosol] + Protoheme [cytosol] -> ADP [cytosol] + H+ [cytosol] + Phosphate [cytosol] + Protoheme [periplasm]

108. Inorganic diphosphatase (one proton translocation) (periplasm), EC 3.6.1.1
   H2O [cytosol] + Diphosphate [cytosol] -> 2 Phosphate [cytosol] + H+ [periplasm]
   Genes: CRV15_RS15800 [WP_003953724_1]

109. H+/Propionate symporter (periplasm)
   H+ [periplasm] + Propionate (n-C3:0) [periplasm] -> H+ [cytosol] + Propionate (n-C3:0) [cytosol]
   Genes: WP_065757015.1

110. Na+/Propionate symporter (periplasm)
   Sodium [periplasm] + Propionate (n-C3:0) [periplasm] -> Sodium [cytosol] + Propionate (n-C3:0) [cytosol]
   Genes: WP_065757015.1

111. L-proline transport via ABC system (periplasm)
   ATP [cytosol] + H2O [cytosol] + L-Proline [periplasm] -> ADP [cytosol] + H+ [cytosol] + Phosphate [cytosol] + L-Proline [cytosol]
   Genes: CRV15_RS32910 [WP_003952932_1] and CRV15_RS16435 [WP_003953589_1] and CRV15_RS16430 [WP_003953590_1]

112. L-Prolinylglycine (Pro-Gly) transport via ABC system (periplasm)
   ATP [cytosol] + H2O [cytosol] + L-Prolinylglycine [periplasm] -> ADP [cytosol] + H+ [cytosol] + Phosphate [cytosol] + L-Prolinylglycine [cytosol]
   Genes: (CRV15_RS08580 [WP_003955283_1] and CRV15_RS06550 [WP_003955836_1] and CRV15_RS06530 [WP_003955840_1] and WP_003961697.1 and CRV15_RS05500 [WP_003962061_1]) or (CRV15_RS06550 [WP_003955836_1] and CRV15_RS06530 [WP_003955840_1] and WP_003961697.1 and CRV15_RS05510 [WP_003962060_1] and CRV15_RS05500 [WP_003962061_1])

113. Putrescine transport via ABC system (periplasm), EC 3.6.3.31
   ATP [cytosol] + H2O [cytosol] + Putrescine [periplasm] -> ADP [cytosol] + H+ [cytosol] + Phosphate [cytosol] + Putrescine [cytosol]
   Genes: CRV15_RS05670 [WP_003962036_1] or (CRV15_RS05660 [WP_003957218_1] and CRV15_RS05675 [WP_003962035_1] and CRV15_RS05670 [WP_003962036_1] and WP_065757092.1)

114. Putrescine transport in via proton symport
   H+ [periplasm] + Putrescine [periplasm] -> H+ [cytosol] + Putrescine [cytosol]
   Genes: CRV15_RS08715 [WP_003955255_1]

115. Pyruvate reversible transport via proton symport (periplasm)
   H+ [periplasm] + Pyruvate [periplasm] <-> H+ [cytosol] + Pyruvate [cytosol]
   Genes: WP_065757015.1

116. Pyruvate transport via sodium symport
   Sodium [periplasm] + Pyruvate [periplasm] -> Sodium [cytosol] + Pyruvate [cytosol]
   Genes: WP_065757015.1

117. D-ribose transport via ABC system (periplasm), EC 3.6.3.17
   ATP [cytosol] + H2O [cytosol] + D-Ribose [periplasm] -> ADP [cytosol] + H+ [cytosol] + Phosphate [cytosol] + D-Ribose [cytosol]
   Genes: CRV15_RS02995 [WP_003962396_1]

118. Salmochelin S4 transport via ABC system periplasm
   ATP [cytosol] + H2O [cytosol] + Salmochelin-S4 [cytosol] -> ADP [cytosol] + H+ [cytosol] + Phosphate [cytosol] + Salmochelin-S4 [periplasm]
   Genes: CRV15_RS37685 [WP_003955792_1] or CRV15_RS18870 [WP_009996249_1]

119. Salicin transport via PEPPyr  periplasm
   Phosphoenolpyruvate [cytosol] + Salicin [periplasm] -> Pyruvate [cytosol] + Salicin 6-phosphate [cytosol]

120. Shikimate transport in via proton symport (periplasm)
   H+ [periplasm] + Shikimate [periplasm] -> H+ [cytosol] + Shikimate [cytosol]
   Genes: CRV15_RS00950 [WP_003962705_1]

121. Spermidine transport via ABC system (periplasm), EC 3.6.3.31
   ATP [cytosol] + H2O [cytosol] + Spermidine [periplasm] -> ADP [cytosol] + H+ [cytosol] + Phosphate [cytosol] + Spermidine [cytosol]
   Genes: CRV15_RS05660 [WP_003957218_1] and CRV15_RS05675 [WP_003962035_1] and CRV15_RS05670 [WP_003962036_1] and WP_065757092.1

122. Sulfoacetate transport via ABC system (periplasm)
   ATP [cytosol] + H2O [cytosol] + Sulfoacetate [periplasm] -> ADP [cytosol] + H+ [cytosol] + Phosphate [cytosol] + Sulfoacetate [cytosol]
   Genes: CRV15_RS04085 [WP_003958150_1] and CRV15_RS04075 [WP_003958152_1] and CRV15_RS04080 [WP_003962230_1]

123. D Tartrate facilitated transport periplasm
   D-tartrate [periplasm] <-> D-tartrate [cytosol]

124. Taurine transport via ABC system (periplasm), EC 3.6.3.36
   ATP [cytosol] + H2O [cytosol] + Taurine [periplasm] -> ADP [cytosol] + H+ [cytosol] + Phosphate [cytosol] + Taurine [cytosol]
   Genes: CRV15_RS04085 [WP_003958150_1] and CRV15_RS04075 [WP_003958152_1] and CRV15_RS04080 [WP_003962230_1]

125. Thymidine transport in via proton symport (periplasm)
   H+ [periplasm] + Thymidine [periplasm] <-> H+ [cytosol] + Thymidine [cytosol]

126. UHBZ1t LPAREN pp RPAREN
   H+ [periplasm] + 4-Hydroxybenzoate [periplasm] <-> 4-Hydroxybenzoate [cytosol] + H+ [cytosol]
   Genes: CRV15_RS27170 [WP_003959339_1]

127. Uracil transport in via proton symport (periplasm)
   H+ [periplasm] + Uracil [periplasm] -> H+ [cytosol] + Uracil [cytosol]
   Genes: CRV15_RS24805 [WP_003958062_1]

128. Uridine transport in via proton symport (periplasm)
   H+ [periplasm] + Uridine [periplasm] <-> H+ [cytosol] + Uridine [cytosol]

129. L-xylulose transport in via proton symport (periplasm)
   H+ [periplasm] + L-Xylulose [periplasm] -> H+ [cytosol] + L-Xylulose [cytosol]

130. 4-aminobutyrate transport in via proton symport (periplasm)
   4-Aminobutanoate [periplasm] + H+ [periplasm] -> 4-Aminobutanoate [cytosol] + H+ [cytosol]
   Genes: CRV15_RS19450 [WP_003960477_1]

131. 4-aminobutyrate/glutamate antiport (periplasm)
   4-Aminobutanoate [cytosol] + L-Glutamate [periplasm] <-> L-Glutamate [cytosol] + 4-Aminobutanoate [periplasm]

132. Glutathione export via ABC system (cytoplasm to periplasm)
   ATP [cytosol] + Reduced glutathione [cytosol] + H2O [cytosol] -> ADP [cytosol] + H+ [cytosol] + Phosphate [cytosol] + Reduced glutathione [periplasm]
   Genes: CRV15_RS25730 [WP_003959564_1]

133. Reduced glutathione via ABC system (periplasm)
   ATP [cytosol] + H2O [cytosol] + Reduced glutathione [periplasm] -> ADP [cytosol] + Reduced glutathione [cytosol] + H+ [cytosol] + Phosphate [cytosol]
   Genes: (CRV15_RS06550 [WP_003955836_1] and CRV15_RS06545 [WP_003955837_1] and CRV15_RS06530 [WP_003955840_1] and CRV15_RS06540 [WP_009997612_1]) or (CRV15_RS06550 [WP_003955836_1] and CRV15_RS06530 [WP_003955840_1] and CRV15_RS25290 [WP_003957187_1] and CRV15_RS06540 [WP_009997612_1]) or (CRV15_RS06550 [WP_003955836_1] and CRV15_RS06530 [WP_003955840_1] and CRV15_RS07600 [WP_003961820_1] and CRV15_RS06540 [WP_009997612_1]) or (CRV15_RS06550 [WP_003955836_1] and CRV15_RS25290 [WP_003957187_1] and CRV15_RS08305 [WP_009997466_1] and CRV15_RS06540 [WP_009997612_1]) or (CRV15_RS06550 [WP_003955836_1] and CRV15_RS07600 [WP_003961820_1] and CRV15_RS08305 [WP_009997466_1] and CRV15_RS06540 [WP_009997612_1])

134. L-lysine transport via ABC system (periplasm), EC 3.6.3.21
   ATP [cytosol] + H2O [cytosol] + L-Lysine [periplasm] -> ADP [cytosol] + H+ [cytosol] + L-Lysine [cytosol] + Phosphate [cytosol]
   Genes: CRV15_RS07910 [WP_003954002_1] and CRV15_RS07905 [WP_003954003_1]

135. L-lysine transport out via proton antiport (cytoplasm to periplasm)
   L-Lysine [cytosol] + H+ [periplasm] -> H+ [cytosol] + L-Lysine [periplasm]
   Genes: CRV15_RS13845 [WP_003961119_1]

136. Melibiose transport in via symport (periplasm)
   H+ [periplasm] + Melibiose [periplasm] -> H+ [cytosol] + Melibiose [cytosol]

137. Melibiose transport in via antiport (periplasm)
   Melibiose [cytosol] + H+ [periplasm] -> H+ [cytosol] + Melibiose [periplasm]
   Genes: CRV15_RS00130 [WP_003959021_1]

138. L-threonine efflux transport via proton antiport (periplasm)
   L-Threonine [cytosol] + H+ [periplasm] -> H+ [cytosol] + L-Threonine [periplasm]
   Genes: CRV15_RS11675 [WP_003961355_1]

139. L-threonine reversible transport via proton symport (periplasm)
   H+ [periplasm] + L-Threonine [periplasm] <-> H+ [cytosol] + L-Threonine [cytosol]